# Chromatin organisation > post-translational histone modification > histone acetylation > HD1-type histone deacetylase family > class-I histone deacetylase activities > SNL-HDA19 histone deacetylase complex > deacetylase component HDA19

Organism: Lotus japonicus
Source: MapMan bin assignment (MapMan store resource 543)

Genes assigned to this bin (4):
lotjagi1g1v0146200, lotjagi1g1v0176200, lotjagi4g1v0229800, lotjagi4g1v0230000

Identifier: 12.3.2.3.1.2.1
Parent bin: Chromatin organisation > post-translational histone modification > histone acetylation > HD1-type histone deacetylase family > class-I histone deacetylase activities > SNL-HDA19 histone deacetylase complex
